Coenzyme F0 biosynthesis in Candidatus Methanoperedens nitratireducens

Class: Cofactor biosynthesis. Proteins placed by automatic annotation (unreviewed entries).

Member: 5-amino-6-(D-ribitylamino)uracil--L-tyrosine 4-hydroxyphenyl transferase (EC 2.5.1.147). Genes: cofH (ANME2D_00698, A0A062V8K3), cofH (MNV_2070008, A0A284VNM2)
  5-amino-6-(D-ribitylamino)uracil + L-tyrosine + S-adenosyl-L-methionine = 5-amino-5-(4-hydroxybenzyl)-6-(D-ribitylimino)-5,6-dihydrouracil + 2-iminoacetate + 5'-deoxyadenosine + L-methionine + H(+) [RHEA:55200]
Member: 7,8-didemethyl-8-hydroxy-5-deazariboflavin synthase (EC 4.3.1.32). Genes: cofG (ANME2D_00699, A0A062VAS7), cofG (MNV_2070007, A0A284VNP0)
  5-amino-5-(4-hydroxybenzyl)-6-(D-ribitylimino)-5,6-dihydrouracil + S-adenosyl-L-methionine = 7,8-didemethyl-8-hydroxy-5-deazariboflavin + 5'-deoxyadenosine + L-methionine + NH4(+) + H(+) [RHEA:55204]
